Valine, leucine, and isoleucine metabolism in Succinispira mobilis DSM 6222
Subsystem of EMBL GEMs Succinispira mobilis DSM 6222, a genome-scale metabolic model of Succinispira mobilis DSM 6222. It holds 14 reactions and 11 genes.
The model file names no subsystems; reactions are grouped by the subsystem or pathway that their identifiers have in BiGG, VMH, KEGG or MetaCyc, so a group may be only a fragment of its pathway.

- H+ + 2 Pyruvate -> (S)-2-Acetolactate + CO2 in the cytosol. Acetolactate synthase (EC 2.2.1.6), encoded by WP_019879412.1 or (WP_019878634.1 and WP_019879406.1) or (WP_019879406.1 and WP_019879412.1).
- (R)-2,3-Dihydroxy-3-methylbutanoate + NADP+ <-> (S)-2-Acetolactate + H+ + NADPH in the cytosol. Ketol-acid reductoisomerase (2,3-dihydroxy-3-methylbutanoate) (EC 1.1.1.86), encoded by WP_019879407.1.
- (R)-2,3-Dihydroxy-3-methylbutanoate -> 3-Methyl-2-oxobutanoate + H2O in the cytosol. Dihydroxy-acid dehydratase (2,3-dihydroxy-3-methylbutanoate) (EC 4.2.1.9), encoded by WP_019880223.1.
- 3-Methyl-2-oxobutanoate + Acetyl-CoA + H2O -> 3-Carboxy-3-hydroxy-4-methylpentanoate + CoA + H+ in the cytosol. 2-isopropylmalate synthase (EC 2.3.3.13), encoded by WP_019879408.1.
- 2-Isopropylmaleate + H2O <-> 3-Carboxy-3-hydroxy-4-methylpentanoate in the cytosol. 2-isopropylmalate hydratase (EC 4.2.1.33), encoded by WP_019879409.1 and WP_019879410.1.
- 3-Carboxy-2-hydroxy-4-methylpentanoate + NAD+ -> 3-Carboxy-4-methyl-2-oxopentanoate + H+ + NADH in the cytosol. 3-isopropylmalate dehydrogenase (EC 1.1.1.85), encoded by WP_019879411.1.
- 3-Carboxy-4-methyl-2-oxopentanoate + H+ -> 4-Methyl-2-oxopentanoate + CO2 in the cytosol. 2-Oxo-4-methyl-3-carboxypentanoate decarboxylation (EC 1.1.1.85), spontaneous (no gene).
- 4-Methyl-2-oxopentanoate + L-Glutamate -> 2-Oxoglutarate + L-Leucine in the cytosol. Leucine transaminase (irreversible) (EC 2.6.1.67), encoded by WP_019879091.1.
- 2-Oxoglutarate + L-Isoleucine <-> (S)-3-Methyl-2-oxopentanoate + L-Glutamate in the cytosol. Isoleucine transaminase (EC 2.6.1.42), no gene assigned.
- 3-Carboxy-2-hydroxy-4-methylpentanoate <-> 2-Isopropylmaleate + H2O in the cytosol. 3-isopropylmalate dehydratase (EC 4.2.1.33), encoded by WP_019879409.1 and WP_019879410.1.
- L-Threonine -> 2-Oxobutanoate + Ammonium in the cytosol. L-threonine deaminase (EC 4.3.1.19), encoded by WP_019878669.1.
- 2-Oxobutanoate + H+ + Pyruvate -> (S)-2-Aceto-2-hydroxybutanoate + CO2 in the cytosol. 2-aceto-2-hydroxybutanoate synthase (EC 2.2.1.6), encoded by (WP_019878634.1 and WP_019879406.1) or (WP_019879406.1 and WP_019879412.1).
- (S)-2-Aceto-2-hydroxybutanoate + H+ + NADPH <-> (R)-2,3-Dihydroxy-3-methylpentanoate + NADP+ in the cytosol. Ketol-acid reductoisomerase (2-Acetolactate) (EC 1.1.1.86), encoded by WP_019879407.1.
- (R)-2,3-Dihydroxy-3-methylpentanoate -> (S)-3-Methyl-2-oxopentanoate + H2O in the cytosol. Dihydroxy-acid dehydratase (2,3-dihydroxy-3-methylpentanoate) (EC 4.2.1.9), encoded by WP_019880223.1.

Genes: WP_019878634.1, WP_019879406.1, WP_019879412.1, WP_019880223.1, WP_019879411.1, WP_019879409.1, WP_019879410.1, WP_019879408.1, WP_019879407.1, WP_019879091.1, WP_019878669.1